Polypeptide chain elongation in Pseudideonella sakaiensis

Class: Protein biosynthesis. Proteins placed by automatic annotation (unreviewed entries).

Other members. Genes: efp (ISF6_2886, A0A0K8P313)
